Organism: Balearica regulorum gibbericeps. Proteins placed by automatic annotation (unreviewed entries).

Other members. Genes: N312_05241 (A0A087V8K5), N312_08455 (A0A087V9D4), N312_08402 (A0A087VD23)

Pathway: oxidative phosphorylation (energy metabolism) in Balearica regulorum gibbericeps.
